L-kynurenine degradation in Dyella psychrodurans

Class: Amino-acid degradation. Proteins placed by automatic annotation (unreviewed entries).

Sub-pathway: L-alanine and anthranilate from L-kynurenine
Step 1 of 1: kynureninase (EC 3.7.1.3). Genes: kynU (DWU99_08875, A0A370XAZ7)
  3-hydroxy-L-kynurenine + H2O = 3-hydroxyanthranilate + L-alanine + H(+) [RHEA:25143]
  L-kynurenine + H2O = anthranilate + L-alanine + H(+) [RHEA:16813]
